Vitamin B12 metabolism in Bacteroides caecimuris I48
Subsystem of AGORA2 Bacteroides caecimuris I48, a genome-scale metabolic model of Bacteroides caecimuris I48, version 2.01. It holds 6 reactions.

- ATP + Cobinamide + H+ <-> Adenosyl cobinamide + triphosphate(5-) in the cytosol. Cobinamide adenyltransferase (EC 2.5.1.17), no gene assigned.
- Adenosyl cobinamide + GTP -> Adenosyl cobinamide phosphate + GDP + H+ in the cytosol. Adenosyl cobinamide kinase (GTP) (EC 2.7.1.156), no gene assigned.
- Adenosyl cobinamide phosphate + GTP + H+ -> Adenosine-GDP-cobinamide + Diphosphate in the cytosol. Adenosyl cobinamide phosphate guanyltransferase (EC 2.7.1.156), no gene assigned.
- Adenosine-GDP-cobinamide + N1-(alpha-D-ribosyl)-5,6-dimethylbenzimidazole -> Adenosylcobalamin + GMP + H+ in the cytosol. Adenosylcobalamin 5-phosphate synthase (EC 3.1.3.73), no gene assigned.
- 2 S-Adenosyl-L-methionine + Coproporphyrinogen III -> 2 CO2 + 2 5-Deoxyadenosine + 2 L-methionine + Protoporphyrinogen IX in the cytosol. Oxygen Independent coproporphyrinogen-III oxidase (EC 1.3.99.22), no gene assigned.
- N1-(5-Phospho-alpha-D-ribosyl)-5,6-dimethylbenzimidazole + H2O -> phosphate + N1-(alpha-D-ribosyl)-5,6-dimethylbenzimidazole in the cytosol. alpha-ribazole 5-phosphate phosphatase (EC 3.1.3.-), no gene assigned.